Organism: Tessaracoccus rhinocerotis. Proteins placed by automatic annotation (unreviewed entries).

Sub-pathway: (S)-dihydroorotate from bicarbonate
Step 1 of 3: carbamoyl-phosphate synthase (glutamine-hydrolyzing) (EC 6.3.5.5); glutaminase (EC 3.5.1.2). Genes: carA (FOJ82_12440, A0A553JY16)
  hydrogencarbonate + L-glutamine + 2 ATP + H2O = carbamoyl phosphate + L-glutamate + 2 ADP + phosphate + 2 H(+) [RHEA:18633]
  L-glutamine + H2O = L-glutamate + NH4(+) [RHEA:15889]
Step 1 of 3: carbamoyl-phosphate synthase (glutamine-hydrolyzing) (EC 6.3.5.5); carbamoyl-phosphate synthase (ammonia) (EC 6.3.4.16). Genes: carB (FOJ82_12435, A0A553JY11)
  hydrogencarbonate + L-glutamine + 2 ATP + H2O = carbamoyl phosphate + L-glutamate + 2 ADP + phosphate + 2 H(+) [RHEA:18633]
  hydrogencarbonate + NH4(+) + 2 ATP = carbamoyl phosphate + 2 ADP + phosphate + 2 H(+) [RHEA:18029]
Step 2 of 3: aspartate carbamoyltransferase (EC 2.1.3.2). Genes: pyrB (FOJ82_02030, A0A553K4P6)
  carbamoyl phosphate + L-aspartate = N-carbamoyl-L-aspartate + phosphate + H(+) [RHEA:20013]
Step 3 of 3: dihydroorotase (EC 3.5.2.3). Genes: pyrC (FOJ82_02035, A0A553K4Q9)
  (S)-dihydroorotate + H2O = N-carbamoyl-L-aspartate + H(+) [RHEA:24296]

Sub-pathway: orotate from (S)-dihydroorotate (quinone route)
Step 1 of 1: dihydroorotate dehydrogenase (quinone) (EC 1.3.5.2). Genes: pyrD (FOJ82_12430, A0A553JY18)
  (S)-dihydroorotate + a quinone = orotate + a quinol [RHEA:30187]

Sub-pathway: UMP from orotate
Step 1 of 2: orotate phosphoribosyltransferase (EC 2.4.2.10). Genes: pyrE (FOJ82_04920, A0A553K673)
  orotidine 5'-phosphate + diphosphate = orotate + 5-phospho-alpha-D-ribose 1-diphosphate [RHEA:10380]
Step 2 of 2: orotidine-5'-phosphate decarboxylase (EC 4.1.1.23). Genes: pyrF (FOJ82_12425, A0A553JY17)
  orotidine 5'-phosphate + H(+) = UMP + CO2 [RHEA:11596]

Not placed at a step:
Other members. Genes: FOJ82_04230 (A0A553K5V3)

Pathway: UMP biosynthesis via de novo pathway (pyrimidine metabolism) in Tessaracoccus rhinocerotis.
